Heme O biosynthesis in Singulisphaera acidiphila DSM 18658

Class: Porphyrin-containing compound metabolism. Proteins placed by automatic annotation (unreviewed entries).

Sub-pathway: heme O from protoheme
Step 1 of 1: heme o synthase (EC 2.5.1.141). Genes: ctaB (Sinac_6888, L0DQ28)
  heme b + (2E,6E)-farnesyl diphosphate + H2O = Fe(II)-heme o + diphosphate [RHEA:28070]
